Chromatin organisation > nucleosome remodeling > SWI/SNF chromatin remodeling complexes > BAF-type modules
Lolium perenne, MapMan bin assignment (PLAZA 5.0)

Identifier: 12.4.1.2
Parent bin: Chromatin organisation > nucleosome remodeling > SWI/SNF chromatin remodeling complexes
Child terms with annotated genes: Chromatin organisation > nucleosome remodeling > SWI/SNF chromatin remodeling complexes > BAF-type modules > component AN3/GIF (1); Chromatin organisation > nucleosome remodeling > SWI/SNF chromatin remodeling complexes > BAF-type modules > component BRD (1); Chromatin organisation > nucleosome remodeling > SWI/SNF chromatin remodeling complexes > BAF-type modules > component BCL7B (2); Chromatin organisation > nucleosome remodeling > SWI/SNF chromatin remodeling complexes > BAF-type modules > component GLTSCR (2)

Chromatin organisation > nucleosome remodeling > SWI/SNF chromatin remodeling complexes > BAF-type modules > component AN3/GIF (1):
- V3.Lp_chr4_0G6078

Chromatin organisation > nucleosome remodeling > SWI/SNF chromatin remodeling complexes > BAF-type modules > component BRD (1):
- V3.Lp_chr2_0G7948

Chromatin organisation > nucleosome remodeling > SWI/SNF chromatin remodeling complexes > BAF-type modules > component BCL7B (2):
- V3.Lp_chr3_0G656
- V3.Lp_chr5_0G10760

Chromatin organisation > nucleosome remodeling > SWI/SNF chromatin remodeling complexes > BAF-type modules > component GLTSCR (2):
- V3.Lp_chr2_0G14932
- V3.Lp_chr6_0G11576
